# Mex3c
Organism: Rattus norvegicus (translated from human by orthology)
Identifier: D4A2R5

Regulation collected from pathway and interaction resources:
- A0A0G2JSI8 regulates transcription of Mex3c [HTRIdb; PMID 20610535]
- E2f4 regulates transcription of Mex3c [HOCOMOCO, HTRIdb, PAZAR, DoRothEA confidence C; PMID 17531812]
- Foxp3 regulates transcription of Mex3c [HTRIdb; PMID 20554955]
- Binding partners, no direction known: Pten [BioGRID, HINT; PMID 30741721, 30631154]; Ube2d2 [BioGRID, HINT; PMID 30095198, 29643511]